Organism: Solanum lycopersicum
Source: MapMan bin assignment (MapMan store resource 539)

Genes assigned to this bin (1):
- LOC101256714 (mitotic spindle checkpoint protein MAD1)

MapMan bin: Cell division > cell cycle organisation > sister chromatid separation > spindle assembly checkpoint machinery > checkpoint protein (MAD1)
Identifier: 13.2.5.5.3
Parent bin: Cell division > cell cycle organisation > sister chromatid separation > spindle assembly checkpoint machinery
